MapMan bin: Solute transport > channels > MCA mechanosensitive cation channel
Species: Arabidopsis thaliana
Database: MapMan bin assignment (Mercator4 X4, Ensembl Plants 39)
Identifier: 24.3.6
Parent bin: Solute transport > channels

Genes assigned to this bin (2):
- MCA1 (PLAC8 family protein)
- MCA2 (PLAC8 family protein)
